Organism: Frischella perrara. Proteins placed by automatic annotation (unreviewed entries).

Sub-pathway: menaquinol from 1,4-dihydroxy-2-naphthoate
Step 2 of 2: demethylmenaquinone methyltransferase (EC 2.1.1.163); 2-methoxy-6-polyprenyl-1,4-benzoquinol methylase (EC 2.1.1.201). Genes: ubiE (FPB0191_01551, A0A0A7S3G9)
  a 2-demethylmenaquinol + S-adenosyl-L-methionine = a menaquinol + S-adenosyl-L-homocysteine + H(+) [RHEA:42640]
  a 2-methoxy-6-(all-trans-polyprenyl)benzene-1,4-diol + S-adenosyl-L-methionine = a 5-methoxy-2-methyl-3-(all-trans-polyprenyl)benzene-1,4-diol + S-adenosyl-L-homocysteine + H(+) [RHEA:28286]

Pathway: menaquinone biosynthesis (quinol/quinone metabolism) in Frischella perrara.
